5-phospho-alpha-D-ribose 1-diphosphate biosynthesis in Clostridium celatum DSM 1785

Class: Metabolic intermediate biosynthesis. Proteins placed by automatic annotation (unreviewed entries).

Sub-pathway: 5-phospho-alpha-D-ribose 1-diphosphate from D-ribose 5-phosphate (route I)
Step 1 of 1: ribose-phosphate diphosphokinase (EC 2.7.6.1). Genes: prs (HMPREF0216_01503, L1QH25)
  D-ribose 5-phosphate + ATP = 5-phospho-alpha-D-ribose 1-diphosphate + AMP + H(+) [RHEA:15609]

Not placed at a step:
Member: phosphopentomutase (EC 5.4.2.7). Genes: deoB (HMPREF0216_01629, L1QGG0)
  alpha-D-ribose 1-phosphate = D-ribose 5-phosphate [RHEA:18793]
  2-deoxy-alpha-D-ribose 1-phosphate = 2-deoxy-D-ribose 5-phosphate [RHEA:27658]
